Pyruvate metabolism in Caenorhabditis elegans
Subsystem of Worm-GEM, a genome-scale metabolic model of Caenorhabditis elegans, version 2.1.0. It holds 29 reactions and 24 genes.

- D-lactaldehyde + H2O + NAD+ → D-lactate + 2 H+ + NADH in the mitochondria. Lactaldehyde Dehydrogenase, Mitochondrial (EC 1.2.1.3), encoded by alh-13 or alh-1 or alh-7 or alh-8 or alh-2 or alh-6. PMID 15987839, 2296157, 6487654.
- D-lactate + 2 ferricytochrome C → 2 ferrocytochrome C + 2 H+ + pyruvate in the mitochondria. (R)-Lactate:ferricytochrome-c 2-oxidoreductase (EC 1.1.2.4), encoded by F32D8.12. PMID 12127981, 30931947, 31638601, 38413804.
- ATP + HCO3- + pyruvate → ADP + H+ + OAA + Pi in the mitochondria. Pyruvate:carbon-dioxide ligase (ADP-forming) (EC 6.4.1.1), encoded by pyc-1. PMID 12437512, 7918683.
- GTP + OAA → CO2 + GDP + PEP in the mitochondria. GTP:oxaloacetate carboxy-lyase (adding GTP (EC 4.1.1.32), encoded by pck-1. PMID 11851336, 14505680, 728402, 8325643, 8645161.
- H+ + NADH + pyruvate ⇌ L-lactate + NAD+ in the mitochondria. (S)-Lactate:NAD+ oxidoreductase (EC 1.1.1.27), encoded by ldh-1. PMID 9927705, 18253497, 27618187. Mitochondrial LDH is contested: LDHB localises to the inner mitochondrial membrane and oxamate-sensitive lactate respiration was shown in HeLa mitochondria (PMID:27618187), but human vastus lateralis mitochondria had no LDH activity (PMID:12042361). The side of the inner membrane is not resolved.
- acetaldehyde + H2O + NAD+ → acetate + 2 H+ + NADH in the cytosol. Acetaldehyde:NAD+ oxidoreductase (EC 1.2.1.4, 1.2.1.5), encoded by alh-4 or alh-5. PMID 11790142, 2060039, 2549038, 4387261, 8155713, 8328987.
- malate + NAD+ → CO2 + NADH + pyruvate in the mitochondria. (S)-malate:NAD+ oxidoreductase (decarboxylating) (EC 1.1.1.38, 1.1.1.39), encoded by men-1. PMID 15989682, 16171388, 4407365, 4778267, 7757881, 8106447.
- malate + NADP+ → CO2 + NADPH + pyruvate in the cytosol. (S)-Malate:NADP+ oxidoreductase(oxaloacetate-decarboxylating) (EC 1.1.1.38, 1.1.1.40), encoded by men-1. PMID 15989682, 16171388, 1935931, 4407365, 4778267, 7757881, 8106447.
- malate + NADP+ → CO2 + NADPH + pyruvate in the mitochondria. (S)-Malate:NADP+ oxidoreductase(oxaloacetate-decarboxylating) (EC 1.1.1.38, 1.1.1.40), encoded by men-1. PMID 15989682, 16171388, 1935931, 4407365, 4778267, 7757881, 8106447.
- GTP + OAA → CO2 + GDP + PEP in the cytosol. GTP:oxaloacetate carboxy-lyase (adding GTP (EC 4.1.1.32), encoded by pck-1 or pck-2. PMID 11851336, 14505680, 728402, 8325643, 8645161.
- CDP + H+ + PEP → CTP + pyruvate in the cytosol. CTP:pyruvate 2-O-phosphotransferase (EC 2.7.1.40), encoded by pyk-1. PMID 1009117, 7154942.
- acetone + H+ + NADPH + O2 → H2O + hydroxyacetone + NADP+ in the cytosol. cytochrome P450 (acetone) (EC 1.14.14.1), encoded by cyp-33A1 or cyp-33C4.
- H+ + hydroxyacetone + NADPH + O2 → 2 H2O + methylglyoxal + NADP+ in the cytosol. cytochrome P450 (hydroxyacetone) (EC 1.14.14.1), encoded by cyp-33A1 or cyp-33C4.
- GSH + methylglyoxal → (R)-S-lactoylglutathione in the cytosol. (R)-S-Lactoylglutathione methylglyoxal-lyase (isomerizing) (EC 4.4.1.5), encoded by glod-4.
- (R)-S-lactoylglutathione + H2O → D-lactate + GSH + H+ in the cytosol. (R)-S-Lactoylglutathione hydrolase (EC 3.1.2.6), encoded by Y17G7B.3.
- (R)-S-lactoylglutathione + H+ + NADH ⇌ D-lactaldehyde + GSH + NAD+ in the cytosol. (R)-Lactaldehyde:NAD+ oxidoreductase (glutathione-formylating) (EC 1.1.1.1), encoded by hphd-1 or adh-5.
- D-lactaldehyde + H2O + NAD+ → D-lactate + 2 H+ + NADH in the cytosol. (R)-Lactaldehyde:NAD+ 2-oxidoreductase (EC 1.2.1.3), encoded by alh-4 or alh-5 or alh-1 or alh-2 or alh-11 or alh-9.
- D-lactaldehyde + H+ + NADPH → NADP+ + propane-1,2-diol in the cytosol. aldose reductase (D-lactaldehyde) (EC 1.1.1.21, 1.1.1.2), encoded by Y39G8B.1.
- NAD+ + propane-1,2-diol → D-lactaldehyde + H+ + NADH in the cytosol. propane-1,2-diol oxidation, encoded by hphd-1 or adh-5.
- NAD+ + propane-1,2-diol → H+ + lactaldehyde + NADH in the cytosol. propane-1,2-diol oxidation, encoded by hphd-1 or adh-5.
- H+ + lactaldehyde + NADPH → NADP+ + propane-1,2-diol in the cytosol. Propane-1,2-diol:NADP+ 1-oxidoreductase (EC 1.1.1.21), encoded by Y39G8B.1.
- H2O + lactaldehyde + NAD+ → 2 H+ + L-lactate + NADH in the cytosol. aldehyde dehydrogenase (NADP(+)) (lactaldehyde) (EC 1.2.1.4, 1.2.1.5), encoded by alh-4 or alh-5 or alh-11 or alh-9.
- H+ + methylglyoxal + NADH → lactaldehyde + NAD+ in the cytosol. Lactaldehyde:NAD+ 1-oxidoreductase (EC 1.1.1.21), encoded by Y39G8B.1.
- H+ + methylglyoxal + NADPH → hydroxyacetone + NADP+ in the cytosol. aldose reductase (methylglyoxal) (EC 1.1.1.21, 1.1.1.2), encoded by Y39G8B.1.
- H+ + hydroxyacetone + NADPH → NADP+ + propane-1,2-diol in the cytosol. aldose reductase (hydroxyacetone) (EC 1.1.1.21, 1.1.1.2), encoded by Y39G8B.1.
- H2O + lactaldehyde + NAD+ → 2 H+ + L-lactate + NADH in the mitochondria. aldehyde dehydrogenase (NAD(+)) (lactaldehyde) (EC 1.2.1.3), encoded by alh-1 or alh-2 or alh-11 or alh-9.
- (R)-S-lactoylglutathione + H2O → D-lactate + GSH + H+ in the mitochondria. (R)-S-Lactoylglutathione hydrolase (EC 3.1.2.6), encoded by Y17G7B.3.
- DHAP → methylglyoxal + Pi in the cytosol. glycerone-phosphate phosphate-lyase (methylglyoxal-forming), no gene assigned. PMID 25709564.
- D-glyceraldehyde 3-phosphate → methylglyoxal + Pi in the cytosol. glycerone-phosphate phosphate-lyase (methylglyoxal-forming) (EC 4.2.3.3), no gene assigned.

Genes: alh-13, alh-1, alh-7, alh-8, alh-2, alh-6, alh-4, alh-5, glod-4, Y39G8B.1, Y17G7B.3, F32D8.12, men-1, pck-1, pck-2, pyc-1, pyk-1, ldh-1, cyp-33A1, cyp-33C4, hphd-1, adh-5, alh-11, alh-9